# Chromatin organisation > DNA methylation > RNA-independent DNA methylation > ASI1-AIPP1-EDM2 chromatin silencing regulator complex

Organism: Calamus simplicifolius
Source: MapMan bin assignment (PLAZA 5.0)

Chromatin organisation > DNA methylation > RNA-independent DNA methylation > ASI1-AIPP1-EDM2 chromatin silencing regulator complex > component ASI1/IBM2 (2):
CALSI_Maker00006884 CALSI_Maker00005619

Chromatin organisation > DNA methylation > RNA-independent DNA methylation > ASI1-AIPP1-EDM2 chromatin silencing regulator complex > component AIPP1/EDM3 (1):
CALSI_Maker00013832

Chromatin organisation > DNA methylation > RNA-independent DNA methylation > ASI1-AIPP1-EDM2 chromatin silencing regulator complex > component EDM2 (1):
CALSI_Maker00040121

Identifier: 12.5.2.5
Parent bin: Chromatin organisation > DNA methylation > RNA-independent DNA methylation
Child terms with annotated genes: Chromatin organisation > DNA methylation > RNA-independent DNA methylation > ASI1-AIPP1-EDM2 chromatin silencing regulator complex > component ASI1/IBM2 (2); Chromatin organisation > DNA methylation > RNA-independent DNA methylation > ASI1-AIPP1-EDM2 chromatin silencing regulator complex > component AIPP1/EDM3 (1); Chromatin organisation > DNA methylation > RNA-independent DNA methylation > ASI1-AIPP1-EDM2 chromatin silencing regulator complex > component EDM2 (1)
